EMBL GEMs Nonomuraea coxensis DSM 45129: 4 hydroxyphenylacetate catabolism
Organism: Nonomuraea coxensis DSM 45129
6 reactions and 7 genes.
The model file names no subsystems; reactions are grouped by the subsystem or pathway that their identifiers have in BiGG, VMH, KEGG or MetaCyc, so a group may be only a fragment of its pathway.

- H+ + NADH + O2 + 4-Hydroxyphenylacetate -> H2O + NAD+ + 3-4-Dihydroxyphenylacetate in the cytosol. 4 hydroxyphenylacetate 3 monooxygenase nadh (EC 1.14.14.9), encoded by WP_020544354.1.
- O2 + 3-4-Dihydroxyphenylacetate -> H+ + 2-Hydroxy-5-carboxymethylmuconate-Semialdehyde in the cytosol. 3 4 dihydroxyphenylacetate 2 3 dioxygenase (EC 1.13.11.15), no gene assigned.
- H2O + NAD+ + 2-Hydroxy-5-carboxymethylmuconate-Semialdehyde -> 2 H+ + NADH + 5-Carboxymethyl-2-hydroxymuconate in the cytosol. 4 carboxy 2 hydroxymuconate 6 semialdehyde dehydrogenase (EC 1.2.1.60), encoded by WP_020541061.1 or WP_020542241.1.
- H+ + 5-Carboxy-2-oxohept-3-enedioate -> CO2 + 2-Hydroxyhepta-2-4-dienedioate in the cytosol. 5 carboxy 2 oxohept 3 enedioate decarboxylation, encoded by WP_020547313.1 or WP_026214493.1.
- H2O + 2-Hydroxyhepta-2-4-dienedioate -> 4-Hydroxy-2-ketopimelate in the cytosol. 2hh24dd hydratase, encoded by WP_020547039.1.
- 4-Hydroxy-2-ketopimelate -> Pyruvate + Succinic semialdehyde in the cytosol. 4h2kpi Lyase (EC 4.1.2.52), encoded by WP_084685766.1.

Genes: WP_020547039.1, WP_084685766.1, WP_020541061.1, WP_020542241.1, WP_020544354.1, WP_020547313.1, WP_026214493.1